Thiamine diphosphate biosynthesis in Atopobium deltae

Class: Cofactor biosynthesis. Proteins placed by automatic annotation (unreviewed entries).

Member: tRNA uracil 4-sulfurtransferase (EC 2.8.1.4). Genes: thiI (HMPREF3192_01069, A0A133XSC4)
  [ThiI sulfur-carrier protein]-S-sulfanyl-L-cysteine + a uridine in tRNA + 2 reduced [2Fe-2S]-[ferredoxin] + ATP + H(+) = [ThiI sulfur-carrier protein]-L-cysteine + a 4-thiouridine in tRNA + 2 oxidized [2Fe-2S]-[ferredoxin] + AMP + diphosphate [RHEA:24176]
  [ThiS sulfur-carrier protein]-C-terminal Gly-Gly-AMP + S-sulfanyl-L-cysteinyl-[cysteine desulfurase] + AH2 = [ThiS sulfur-carrier protein]-C-terminal-Gly-aminoethanethioate + L-cysteinyl-[cysteine desulfurase] + A + AMP + 2 H(+) [RHEA:43340]
